L-tryptophan biosynthesis in Melioribacter roseus P3M-2

Class: Amino-acid biosynthesis. Proteins placed by automatic annotation (unreviewed entries).

Sub-pathway: L-tryptophan from chorismate
Step 1 of 5: anthranilate synthase (EC 4.1.3.27). Genes: trpE (MROS_2780, I6ZA45)
  chorismate + L-glutamine = anthranilate + pyruvate + L-glutamate + H(+) [RHEA:21732]
Step 2 of 5: anthranilate phosphoribosyltransferase (EC 2.4.2.18). Genes: trpD (MROS_2782, I6YZM2)
  N-(5-phospho-beta-D-ribosyl)anthranilate + diphosphate = 5-phospho-alpha-D-ribose 1-diphosphate + anthranilate [RHEA:11768]
Step 3 of 5: phosphoribosylanthranilate isomerase (EC 5.3.1.24). Genes: trpF (MROS_1437, I6ZRH3), trpF (MROS_2784, I6ZVI6)
  N-(5-phospho-beta-D-ribosyl)anthranilate = 1-(2-carboxyphenylamino)-1-deoxy-D-ribulose 5-phosphate [RHEA:21540]
Step 4 of 5: indole-3-glycerol-phosphate synthase (EC 4.1.1.48). Genes: trpC (MROS_2783, I7A478)
  1-(2-carboxyphenylamino)-1-deoxy-D-ribulose 5-phosphate + H(+) = (1S,2R)-1-C-(indol-3-yl)glycerol 3-phosphate + CO2 + H2O [RHEA:23476]
Step 5 of 5: tryptophan synthase (EC 4.2.1.20). Genes: trpB (MROS_0534, I6YT99), trpB (MROS_2785, I6ZA49), trpA (MROS_2786, I7A819)
  (1S,2R)-1-C-(indol-3-yl)glycerol 3-phosphate + L-serine = D-glyceraldehyde 3-phosphate + L-tryptophan + H2O [RHEA:10532]
